Coenzyme metabolism > chlorophyll metabolism > chlorophyll biosynthesis > Mg-protoporphyrin IX O-methyltransferase (CHLM)
Musa acuminata, MapMan bin assignment (PLAZA 5.0)

Identifier: 7.13.1.2
Parent bin: Coenzyme metabolism > chlorophyll metabolism > chlorophyll biosynthesis

Genes assigned to this bin (1):
- Ma09_g24880
